Selenocysteinyl-tRNA(Sec) biosynthesis in Stenotrophomonas maltophilia K279a

Class: Aminoacyl-tRNA biosynthesis. Proteins placed by automatic annotation (unreviewed entries).

Sub-pathway: selenocysteinyl-tRNA(Sec) from L-seryl-tRNA(Sec) (bacterial route)
Step 1 of 1: L-seryl-tRNA(Sec) selenium transferase (EC 2.9.1.1). Genes: selA (Smlt3849, B2FT11)
  L-seryl-tRNA(Sec) + selenophosphate + H(+) = L-selenocysteinyl-tRNA(Sec) + phosphate [RHEA:22728]
